Cholesterol metabolism in Paeniclostridium sordellii DA108
Subsystem of AGORA2 Paeniclostridium sordellii DA108, a genome-scale metabolic model of Paeniclostridium sordellii DA108, version 2.01. It holds 4 reactions and 5 genes.
Reactions are grouped by the subsystem they have in other AGORA2 strains.

reaction | equation | compartment | EC | gene rule | PMID
Dimethylallyltranstransferase | Dimethylallyl diphosphate + Isopentenyl diphosphate -> Geranyl diphosphate + Diphosphate | cytoplasm | 2.5.1.1 | unknown genes and Paeniclostridium_sordellii_DA108__.RAST.CDS.2131 | -
Geranyltranstransferase | Geranyl diphosphate + Isopentenyl diphosphate -> Farnesyl diphosphate + Diphosphate | cytoplasm | 2.5.1.10 | Paeniclostridium_sordellii_DA108__.RAST.CDS.2131 and unknown genes | -
Farnesyltranstransferase | Farnesyl diphosphate + Isopentenyl diphosphate -> 2-trans,6-trans,10-trans-geranylgeranyl diphosphate(3-) + Diphosphate | cytoplasm | 2.5.1.29 | Paeniclostridium_sordellii_DA108__.RAST.CDS.3013 or Paeniclostridium_sordellii_DA108__.RAST.CDS.2931 | -
Farnesyltranstransferase (Trans, Trans, Cis-Geranylgeranyl Diphosphate-Generating) | Farnesyl diphosphate + Isopentenyl diphosphate -> Diphosphate + trans,trans,cis-Geranylgeranyl diphosphate | cytoplasm | 2.5.1.- | Paeniclostridium_sordellii_DA108__.RAST.CDS.2272 or Paeniclostridium_sordellii_DA108__.RAST.CDS.2408 | -